A KEGG organism pathway
Organism: Mycolicibacter terrae (Prokaryotes > Bacteria > Actinomycetota > Mycolicibacter)
Projected from a reference pathway through KEGG orthologs, so not all of it need apply to this organism.

## Reaction sequence 1
(1) Acetyl-CoA <=> Acetyl phosphate. Acetyl-CoA + Orthophosphate <=> CoA + Acetyl phosphate (R00230, EC 2.3.1.8). Catalysed by phosphate acetyltransferase: pta (4434518_03020).
(2) Acetyl phosphate <=> Acetate. ATP + Acetate <=> ADP + Acetyl phosphate (R00315, EC 2.7.2.1). Catalysed by acetate kinase: ackA (4434518_03019).

## Further reactions
- L-Cysteate => Taurine. L-Cysteate <=> Taurine + CO2 (R01682, EC 4.1.1.15). Catalysed by glutamate decarboxylase: gadB_2 (4434518_03229).
- L-Glutamate => 2-Oxoglutarate. L-Glutamate + NAD+ + H2O <=> 2-Oxoglutarate + Ammonia + NADH + H+ (R00243, EC 1.4.1.2). Catalysed by glutamate dehydrogenase: gdh (4434518_01322).
- 3-Sulfino-L-alanine => Hypotaurine. 3-Sulfino-L-alanine <=> Hypotaurine + CO2 (R02466, EC 4.1.1.15). Catalysed by glutamate decarboxylase: gadB_2.

The pathway described above: Taurine and hypotaurine metabolism - Mycolicibacter terrae
KEGG pathway mter00430
Class: Metabolism > Metabolism of other amino acids

## Modules complete in this genome
- Phosphate acetyltransferase-acetate kinase pathway, acetyl-CoA => acetate (M00579)
